Pathway: Sesquiterpenoid and triterpenoid biosynthesis - Nocardia terpenica
KEGG pathway ntp00909
Organism: Nocardia terpenica (Prokaryotes > Bacteria > Actinomycetota > Nocardia)
Genes are placed on KEGG's reference pathway by orthology. The organism may not use every step.
Class: Metabolism > Metabolism of terpenoids and polyketides

Reactions
* Squalene <=> Diploptene (R07322, EC 5.4.99.17). Catalysed by squalene-hopene/tetraprenyl-beta-curcumene cyclase: CRH09_14130, CRH09_26605, shc (CRH09_23905).
* Squalene => Diplopterol. Squalene + H2O <=> Diplopterol (R07323, EC 4.2.1.129). Catalysed by squalene-hopene/tetraprenyl-beta-curcumene cyclase: CRH09_14130, CRH09_26605, shc.
